A KEGG organism pathway
Organism: Paracoccus aminovorans (Prokaryotes > Bacteria > Alphaproteobacteria > Paracoccus)
Derived from the reference map by orthology, which does not show that the pathway is active here.

## Reaction sequence 1
Step 1: D-Glucose 1-phosphate => dTDP-glucose. dTTP + D-Glucose 1-phosphate <=> Diphosphate + dTDP-glucose (R02328, EC 2.7.7.24). Catalysed by glucose-1-phosphate thymidylyltransferase: JCM7685_2606.
Step 2: dTDP-glucose => dTDP-4-oxo-6-deoxy-D-glucose. dTDP-glucose <=> dTDP-4-oxo-6-deoxy-D-glucose + H2O (R06513, EC 4.2.1.46). Catalysed by dTDP-glucose 4,6-dehydratase: rfbB (JCM7685_2608).
Step 3: dTDP-4-oxo-6-deoxy-D-glucose <=> dTDP-4-dehydro-beta-L-rhamnose (R06514, EC 5.1.3.13). Catalysed by dTDP-4-dehydrorhamnose 3,5-epimerase: JCM7685_2609.
Step 4: dTDP-4-dehydro-beta-L-rhamnose => dTDP-L-rhamnose. dTDP-L-rhamnose + NADP+ <=> dTDP-4-dehydro-beta-L-rhamnose + NADPH + H+ (R02777, EC 1.1.1.133). Catalysed by dTDP-4-dehydrorhamnose reductase: rfbD (JCM7685_2607).

## Further reactions
  D-Glucose 1-phosphate <=> D-Glucose 6-phosphate (R08639, EC 5.4.2.2). Catalysed by phosphoglucomutase: pgm (JCM7685_1172).
  1D-myo-Inositol 3-phosphate => myo-Inositol. 1D-myo-Inositol 3-phosphate + H2O <=> myo-Inositol + Orthophosphate (R01187, EC 3.1.3.25). Catalysed by myo-inositol-1(or 4)-monophosphatase: suhB (JCM7685_0570), cysQ (JCM7685_2930).
  D-Glucose => D-Glucose 6-phosphate. ATP + D-Glucose <=> ADP + D-Glucose 6-phosphate (R00299, EC 2.7.1.2). Catalysed by glucokinase: glk (JCM7685_2922).

This pathway is Streptomycin biosynthesis - Paracoccus aminovorans.
KEGG pathway pamn00521
Class: Metabolism > Biosynthesis of other secondary metabolites

## Modules complete in this genome
  dTDP-L-Rha biosynthesis, Glc-1P => dTDP-L-Rha (M00793)
